Pyridoxal 5'-phosphate salvage in Polymorphobacter multimanifer

Class: Cofactor metabolism. Proteins placed by automatic annotation (unreviewed entries).

Sub-pathway: pyridoxal 5'-phosphate from pyridoxine 5'-phosphate
Step 1 of 1: pyridoxal 5'-phosphate synthase (EC 1.4.3.5). Genes: pdxH (FHS79_001572, A0A841L561)
  pyridoxine 5'-phosphate + O2 = pyridoxal 5'-phosphate + H2O2 [RHEA:15149]
  pyridoxamine 5'-phosphate + O2 + H2O = pyridoxal 5'-phosphate + H2O2 + NH4(+) [RHEA:15817]
